Organism: Acidithiobacillus marinus. Proteins placed by automatic annotation (unreviewed entries).

Member: apolipoprotein N-acyltransferase (EC 2.3.1.269). Genes: lnt (B1757_03060, A0A2I1DP38)
  N-terminal S-1,2-diacyl-sn-glyceryl-L-cysteinyl-[lipoprotein] + a glycerophospholipid = N-acyl-S-1,2-diacyl-sn-glyceryl-L-cysteinyl-[lipoprotein] + a 2-acyl-sn-glycero-3-phospholipid + H(+) [RHEA:48228]

Pathway: lipoprotein biosynthesis (N-acyl transfer) (protein modification) in Acidithiobacillus marinus.
